A KEGG organism pathway
Organism: Geoglobus acetivorans (Prokaryotes > Archaea > Methanobacteriota > Geoglobus)
Projected from a reference pathway through KEGG orthologs, so not all of it need apply to this organism.

Reactions
- beta-Alanine => D-4'-Phosphopantothenate. ATP + (R)-4-Phosphopantoate + beta-Alanine <=> AMP + Diphosphate + D-4'-Phosphopantothenate (R09379, EC 6.3.2.36). Catalysed by 4-phosphopantoate---beta-alanine ligase: GACE_1473.
- L-Aspartate => beta-Alanine. L-Aspartate <=> beta-Alanine + CO2 (R00489, EC 4.1.1.11). Catalysed by tyrosine decarboxylase / aspartate 1-decarboxylase: GACE_1678.

This pathway is beta-Alanine metabolism - Geoglobus acetivorans.
KEGG pathway gac00410
Class: Metabolism > Metabolism of other amino acids
